Organism: Pseudoxanthobacter soli DSM 19599. Proteins placed by automatic annotation (unreviewed entries).

Member: D-alanine--D-alanine ligase (EC 6.3.2.4). Genes: ddl (SAMN02745172_01258, A0A1M7ZDU4), ddl (SAMN02745172_02039, A0A1M7ZK17)
  2 D-alanine + ATP = D-alanyl-D-alanine + ADP + phosphate + H(+) [RHEA:11224]
Member: UDP-N-acetylmuramate dehydrogenase (EC 1.3.1.98). Genes: murB (SAMN02745172_01257, A0A1M7ZDU9)
  UDP-N-acetyl-alpha-D-muramate + NADP(+) = UDP-N-acetyl-3-O-(1-carboxyvinyl)-alpha-D-glucosamine + NADPH + H(+) [RHEA:12248]
Member: glutamate racemase (EC 5.1.1.3). Genes: murI (SAMN02745172_00081, A0A1M7Z4U5)
  L-glutamate = D-glutamate [RHEA:12813]
Member: UDP-N-acetylmuramoyl-L-alanine--D-glutamate ligase (EC 6.3.2.9). Genes: murD (SAMN02745172_01253, A0A1M7ZDQ8)
  UDP-N-acetyl-alpha-D-muramoyl-L-alanine + D-glutamate + ATP = UDP-N-acetyl-alpha-D-muramoyl-L-alanyl-D-glutamate + ADP + phosphate + H(+) [RHEA:16429]
Member: UDP-N-acetylglucosamine 1-carboxyvinyltransferase (EC 2.5.1.7). Genes: murA (SAMN02745172_01125, A0A1M7ZCS8)
  phosphoenolpyruvate + UDP-N-acetyl-alpha-D-glucosamine = UDP-N-acetyl-3-O-(1-carboxyvinyl)-alpha-D-glucosamine + phosphate [RHEA:18681]
Member: UDP-N-acetylmuramate--L-alanine ligase (EC 6.3.2.8). Genes: murC (SAMN02745172_01256, A0A1M7ZDV8)
  UDP-N-acetyl-alpha-D-muramate + L-alanine + ATP = UDP-N-acetyl-alpha-D-muramoyl-L-alanine + ADP + phosphate + H(+) [RHEA:23372]
Member: UDP-N-acetylmuramoyl-L-alanyl-D-glutamate--2,6-diaminopimelate ligase (EC 6.3.2.13). Genes: murE (SAMN02745172_01250, A0A1M7ZDT1)
  UDP-N-acetyl-alpha-D-muramoyl-L-alanyl-D-glutamate + meso-2,6-diaminopimelate + ATP = UDP-N-acetyl-alpha-D-muramoyl-L-alanyl-gamma-D-glutamyl-meso-2,6-diaminopimelate + ADP + phosphate + H(+) [RHEA:23676]
Member: peptidoglycan glycosyltransferase (EC 2.4.99.28). Genes: SAMN02745172_00454 (A0A1M7Z7K0), mtgA (SAMN02745172_01477, A0A1M7ZFB6), SAMN02745172_01907 (A0A1M7ZJS3), SAMN02745172_02333 (A0A1M7ZLD1)
  [GlcNAc-(1->4)-Mur2Ac(oyl-L-Ala-gamma-D-Glu-L-Lys-D-Ala-D-Ala)](n)-di-trans,octa-cis-undecaprenyl diphosphate + beta-D-GlcNAc-(1->4)-Mur2Ac(oyl-L-Ala-gamma-D-Glu-L-Lys-D-Ala-D-Ala)-di-trans,octa-cis-undecaprenyl diphosphate = [GlcNAc-(1->4)-Mur2Ac(oyl-L-Ala-gamma-D-Glu-L-Lys-D-Ala-D-Ala)](n+1)-di-trans,octa-cis-undecaprenyl diphosphate + di-trans,octa-cis-undecaprenyl diphosphate + H(+) [RHEA:23708]
Member: UDP-N-acetylmuramoyl-tripeptide--D-alanyl-D-alanine ligase (EC 6.3.2.10). Genes: murF (SAMN02745172_01251, A0A1M7ZDS4)
  D-alanyl-D-alanine + UDP-N-acetyl-alpha-D-muramoyl-L-alanyl-gamma-D-glutamyl-meso-2,6-diaminopimelate + ATP = UDP-N-acetyl-alpha-D-muramoyl-L-alanyl-gamma-D-glutamyl-meso-2,6-diaminopimeloyl-D-alanyl-D-alanine + ADP + phosphate + H(+) [RHEA:28374]
Member: phospho-N-acetylmuramoyl-pentapeptide-transferase (EC 2.7.8.13). Genes: mraY (SAMN02745172_01252, A0A1M7ZDU3)
  UDP-N-acetyl-alpha-D-muramoyl-L-alanyl-gamma-D-glutamyl-meso-2,6-diaminopimeloyl-D-alanyl-D-alanine + di-trans,octa-cis-undecaprenyl phosphate = di-trans,octa-cis-undecaprenyl diphospho-N-acetyl-alpha-D-muramoyl-L-alanyl-D-glutamyl-meso-2,6-diaminopimeloyl-D-alanyl-D-alanine + UMP [RHEA:28386]
Member: undecaprenyldiphospho-muramoylpentapeptide beta-N-acetylglucosaminyltransferase (EC 2.4.1.227). Genes: murG (SAMN02745172_01255, A0A1M7ZDT6)
  di-trans,octa-cis-undecaprenyl diphospho-N-acetyl-alpha-D-muramoyl-L-alanyl-D-glutamyl-meso-2,6-diaminopimeloyl-D-alanyl-D-alanine + UDP-N-acetyl-alpha-D-glucosamine = di-trans,octa-cis-undecaprenyl diphospho-[N-acetyl-alpha-D-glucosaminyl-(1->4)]-N-acetyl-alpha-D-muramoyl-L-alanyl-D-glutamyl-meso-2,6-diaminopimeloyl-D-alanyl-D-alanine + UDP + H(+) [RHEA:31227]
Other members. Genes: SAMN02745172_00104 (A0A1M7Z4M0), SAMN02745172_00234 (A0A1M7Z5Q2), SAMN02745172_01399 (A0A1M7ZF08), SAMN02745172_01403 (A0A1M7ZF78), SAMN02745172_01463 (A0A1M7ZFD7), SAMN02745172_01870 (A0A1M7ZIQ8), murJ (SAMN02745172_01961, A0A1M7ZJI5), SAMN02745172_04197 (A0A1M7ZS84)

Pathway: peptidoglycan biosynthesis (cell wall biogenesis) in Pseudoxanthobacter soli DSM 19599.
